Pathway: Glycine, serine and threonine metabolism - Typha angustifolia (narrow-leaf cattail)
KEGG pathway tang00260
Organism: Typha angustifolia (narrow-leaf cattail) (Eukaryotes > Plants > Monocots > Cattail family)
Projected from a reference pathway through KEGG orthologs, so not all of it need apply to this organism.
Only part of this genome's gene assignments is listed here.
Class: Metabolism > Amino acid metabolism

Betaine biosynthesis, choline => betaine (module M00555, complete in this genome):
1. Choline => Betaine aldehyde. Choline + Oxygen + 2 Reduced ferredoxin + 2 H+ <=> Betaine aldehyde + 2 H2O + 2 Oxidized ferredoxin (R07409, EC 1.14.15.7). Catalysed by choline monooxygenase: 140778003.
2. Betaine aldehyde => Betaine. Betaine aldehyde + NAD+ + H2O <=> Betaine + NADH + 2 H+ (R02565, EC 1.2.1.8). Catalysed by betaine-aldehyde dehydrogenase: 140778079; aldehyde dehydrogenase family 7 member A1: 140760075. Alternatively: Betaine aldehyde + NADP+ + H2O <=> Betaine + NADPH + 2 H+ (R02566, EC 1.2.1.8). Catalysed by betaine-aldehyde dehydrogenase: 140778079; aldehyde dehydrogenase family 7 member A1: 140760075.

Threonine biosynthesis, aspartate => homoserine => threonine (module M00018, partly present):
1. L-Aspartate => 4-Phospho-L-aspartate. ATP + L-Aspartate <=> ADP + 4-Phospho-L-aspartate (R00480, EC 2.7.2.4). Catalysed by bifunctional aspartokinase / homoserine dehydrogenase 1: 140767062.
2. 4-Phospho-L-aspartate => L-Aspartate 4-semialdehyde. L-Aspartate 4-semialdehyde + Orthophosphate + NADP+ <=> 4-Phospho-L-aspartate + NADPH + H+ (R02291, EC 1.2.1.11). Catalysed by aspartate-semialdehyde dehydrogenase: 140759696.
3. L-Aspartate 4-semialdehyde <=> L-Homoserine. L-Homoserine + NAD+ <=> L-Aspartate 4-semialdehyde + NADH + H+ (R01773, EC 1.1.1.3). Catalysed by bifunctional aspartokinase / homoserine dehydrogenase 1: 140767062. Alternatively: L-Homoserine + NADP+ <=> L-Aspartate 4-semialdehyde + NADPH + H+ (R01775, EC 1.1.1.3). Catalysed by bifunctional aspartokinase / homoserine dehydrogenase 1: 140767062.
4. L-Homoserine => O-Phospho-L-homoserine. ATP + L-Homoserine <=> ADP + O-Phospho-L-homoserine (R01771, EC 2.7.1.39). Catalysed by homoserine kinase: 140770436.
5. O-Phospho-L-homoserine => L-Threonine. Reaction R01466.

Serine biosynthesis, glycerate-3P => serine (module M00020, partly present):
1. 3-Phospho-D-glycerate <=> 3-Phosphonooxypyruvate. 3-Phospho-D-glycerate + NAD+ <=> 3-Phosphonooxypyruvate + NADH + H+ (R01513, EC 1.1.1.95). Catalysed by D-3-phosphoglycerate dehydrogenase / 2-oxoglutarate reductase: 140778656.
2. 3-Phosphonooxypyruvate <=> O-Phospho-L-serine. Reaction R04173.
3. O-Phospho-L-serine => L-Serine. O-Phospho-L-serine + H2O <=> L-Serine + Orthophosphate (R00582, EC 3.1.3.3). Catalysed by phosphoserine phosphatase: 140773469.

Glycine cleavage system (module M00621, partly present):
1. Glycine + Lipoylprotein => [Protein]-S8-aminomethyldihydrolipoyllysine + CO2. Reaction R03425.
2. [Protein]-S8-aminomethyldihydrolipoyllysine + Tetrahydrofolate <=> Dihydrolipoylprotein + 5,10-Methylenetetrahydrofolate + Ammonia (R04125, EC 2.1.2.10). Catalysed by glycine cleavage system T protein (aminomethyltransferase): 140771918.
3. Dihydrolipoylprotein => Lipoylprotein. Dihydrolipoylprotein + NAD+ <=> Lipoylprotein + NADH + H+ (R03815, EC 1.8.1.4). Catalysed by dihydrolipoyl dehydrogenase: 140761009.
4. From the substrate of step 2: Glycine + Tetrahydrofolate => Ammonia + 5,10-Methylenetetrahydrofolate. Glycine + Tetrahydrofolate + NAD+ <=> 5,10-Methylenetetrahydrofolate + Ammonia + CO2 + NADH + H+ (R01221, EC 1.4.1.27). Catalysed by dihydrolipoyl dehydrogenase: 140761009; glycine cleavage system T protein (aminomethyltransferase): 140771918.

Further reactions:
Sarcosine => Glycine. Sarcosine + H2O + Oxygen <=> Glycine + Formaldehyde + Hydrogen peroxide (R00610, EC 1.5.3.1). Catalysed by sarcosine oxidase / L-pipecolate oxidase: 140776960.
L-Serine => Pyruvate. L-Serine <=> Pyruvate + Ammonia (R00220, EC 4.3.1.19). Catalysed by threonine dehydratase: 140773450.
L-Threonine <=> Glycine. L-Threonine <=> Glycine + Acetaldehyde (R00751, EC 4.1.2.48). Catalysed by threonine aldolase: 140762730.
Aminoacetone => Methylglyoxal. Aminoacetone + H2O + Oxygen <=> Methylglyoxal + Ammonia + Hydrogen peroxide (R02529, EC 1.4.3.21). Catalysed by primary-amine oxidase: 140763984.
Glycine <=> Glyoxylate. Glycine + 2-Oxoglutarate <=> Glyoxylate + L-Glutamate (R00372, EC 2.6.1.4, 2.6.1.44). Catalysed by alanine-glyoxylate transaminase / (R)-3-amino-2-methylpropionate-pyruvate transaminase: 140776125, 140776340; alanine-glyoxylate transaminase / serine-glyoxylate transaminase / serine-pyruvate transaminase: 140776076, 140777673; glutamate--glyoxylate aminotransferase: 140762419.
Glycine <=> L-Allothreonine. L-Allothreonine <=> Glycine + Acetaldehyde (R06171, EC 4.1.2.48). Catalysed by threonine aldolase: 140762730.
L-Threonine => 2-Oxobutanoate. L-Threonine <=> 2-Oxobutanoate + Ammonia (R00996, EC 4.3.1.19). Catalysed by threonine dehydratase: 140773450.
L-Serine <=> Hydroxypyruvate. L-Serine + Pyruvate <=> Hydroxypyruvate + L-Alanine (R00585, EC 2.6.1.51). Catalysed by alanine-glyoxylate transaminase / serine-glyoxylate transaminase / serine-pyruvate transaminase: 140776076, 140777673.
L-Serine <=> Glycine. L-Serine + Glyoxylate <=> Hydroxypyruvate + Glycine (R00588, EC 2.6.1.45). Catalysed by alanine-glyoxylate transaminase / serine-glyoxylate transaminase / serine-pyruvate transaminase: 140776076, 140777673.
L-Serine <=> D-Serine (R00589, EC 5.1.1.18). Catalysed by serine racemase: 140762818.
L-Serine => L-Tryptophan. L-Serine + Indoleglycerol phosphate <=> L-Tryptophan + D-Glyceraldehyde 3-phosphate + H2O (R02722, EC 4.2.1.20). Catalysed by tryptophan synthase beta chain: 140767753.
D-Glycerate => 3-Phospho-D-glycerate. ATP + D-Glycerate <=> ADP + 3-Phospho-D-glycerate (R01514, EC 2.7.1.31). Catalysed by D-glycerate 3-kinase: 140765915.
2-Phospho-D-glycerate <=> 3-Phospho-D-glycerate (R01518, EC 5.4.2.11). Catalysed by 2,3-bisphosphoglycerate-dependent phosphoglycerate mutase: 140779654; 2,3-bisphosphoglycerate-dependent phosphoglycerate mutase: 140777333.

Modules complete in this genome:
Betaine biosynthesis, choline => betaine (M00555)
